Phosphatidylethanolamine biosynthesis in Mycolicibacterium rutilum

Class: Phospholipid metabolism. Proteins placed by automatic annotation (unreviewed entries).

Sub-pathway: phosphatidylethanolamine from CDP-diacylglycerol
Step 2 of 2: phosphatidylserine decarboxylase (EC 4.1.1.65). Genes: psd (SAMN04489835_0586, A0A1H6IPZ0)
  a 1,2-diacyl-sn-glycero-3-phospho-L-serine + H(+) = a 1,2-diacyl-sn-glycero-3-phosphoethanolamine + CO2 [RHEA:20828]
